Target: Ticam2
Organism: Mus musculus (translated from human by orthology)
Evidence: text mining, prediction, high-throughput screens or automatic expansion of pathway diagrams; not curated as such by hand
Identifier: Q8BJQ4
Protein name: TIR domain-containing adapter molecule 2

Text-mined or predicted regulation:
- Hif1a (Hypoxia-inducible factor 1-alpha) regulates transcription of Ticam2 [PAZAR, DoRothEA confidence D; PMID 21447827]
- Tp53 (Cellular tumor antigen p53) induces transcription of Ticam2 [ExTRI; PMID 10196247]
- Transcription factors without a cited paper, each regulates transcription of Ticam2: Ctcf, Tfap2c [PAZAR, DoRothEA confidence D]